Organism: Linum usitatissimum
Source: PlantRegMap (part 1 of 2)

Targets with a motif in a conserved element (1886):
Lus10023377.g, Lus10031927.g, Lus10038366.g, Lus10028537.g, Lus10023506.g, Lus10010923.g, Lus10041410.g, Lus10022756.g, Lus10006506.g, Lus10038830.g, Lus10031826.g, Lus10019038.g, Lus10020516.g, Lus10030034.g, Lus10031257.g, Lus10022849.g, Lus10011765.g, Lus10013990.g, Lus10009052.g, Lus10025209.g, Lus10011061.g, Lus10026430.g, Lus10006615.g, Lus10021497.g, Lus10024124.g,
Lus10022565.g, Lus10034694.g, Lus10013370.g, Lus10017322.g, Lus10005216.g, Lus10017879.g, Lus10007839.g, Lus10042672.g, Lus10024436.g, Lus10020380.g, Lus10026567.g, Lus10034844.g, Lus10018355.g, Lus10030029.g, Lus10011506.g, Lus10018573.g, Lus10037297.g, Lus10019976.g, Lus10001970.g, Lus10036476.g, Lus10035310.g, Lus10022820.g, Lus10029432.g, Lus10009147.g, Lus10006844.g,
Lus10010224.g, Lus10019973.g, Lus10010053.g, Lus10022477.g, Lus10028957.g, Lus10012426.g, Lus10025600.g, Lus10035449.g, Lus10026676.g, Lus10042986.g, Lus10041718.g, Lus10020862.g, Lus10027318.g, Lus10024025.g, Lus10013856.g, Lus10022808.g, Lus10005158.g, Lus10013437.g, Lus10036333.g, Lus10005034.g, Lus10042797.g, Lus10009664.g, Lus10013540.g, Lus10038996.g, Lus10018985.g,
Lus10026762.g, Lus10030389.g, Lus10020783.g, Lus10033886.g, Lus10010935.g, Lus10027289.g, Lus10007964.g, Lus10038350.g, Lus10021790.g, Lus10027189.g, Lus10009519.g, Lus10039770.g, Lus10013331.g, Lus10001048.g, Lus10029370.g, Lus10023902.g, Lus10035093.g, Lus10024768.g, Lus10017480.g, Lus10020785.g, Lus10005938.g, Lus10011670.g, Lus10008949.g, Lus10017563.g, Lus10026410.g,
Lus10014294.g, Lus10036776.g, Lus10022547.g, Lus10002347.g, Lus10029848.g, Lus10004759.g, Lus10021196.g, Lus10014309.g, Lus10013298.g, Lus10033964.g, Lus10038440.g, Lus10001294.g, Lus10017620.g, Lus10011208.g, Lus10007323.g, Lus10041966.g, Lus10041884.g, Lus10012076.g, Lus10008959.g, Lus10019774.g, Lus10037069.g, Lus10035393.g, Lus10043447.g, Lus10006590.g, Lus10013274.g,
Lus10016420.g, Lus10020898.g, Lus10028519.g, Lus10009783.g, Lus10004708.g, Lus10003384.g, Lus10029220.g, Lus10009654.g, Lus10013037.g, Lus10039746.g, Lus10038399.g, Lus10019348.g, Lus10003898.g, Lus10022016.g, Lus10029887.g, Lus10023239.g, Lus10015412.g, Lus10036557.g, Lus10031390.g, Lus10042387.g, Lus10014239.g, Lus10027403.g, Lus10018421.g, Lus10004474.g, Lus10036461.g,
Lus10001542.g, Lus10041789.g, Lus10023237.g, Lus10019875.g, Lus10017763.g, Lus10031366.g, Lus10014525.g, Lus10027537.g, Lus10011830.g, Lus10014093.g, Lus10019666.g, Lus10006466.g, Lus10032755.g, Lus10031395.g, Lus10019493.g, Lus10001025.g, Lus10035284.g, Lus10012700.g, Lus10004604.g, Lus10011195.g, Lus10007764.g, Lus10032391.g, Lus10021746.g, Lus10016266.g, Lus10003258.g,
Lus10043337.g, Lus10017946.g, Lus10033573.g, Lus10040388.g, Lus10002171.g, Lus10025793.g, Lus10011637.g, Lus10007775.g, Lus10021551.g, Lus10021622.g, Lus10023687.g, Lus10040161.g, Lus10039265.g, Lus10028972.g, Lus10009633.g, Lus10016657.g, Lus10004729.g, Lus10037450.g, Lus10018755.g, Lus10028754.g, Lus10035224.g, Lus10024569.g, Lus10012826.g, Lus10028281.g, Lus10039475.g,
Lus10020289.g, Lus10042663.g, Lus10009855.g, Lus10010973.g, Lus10006043.g, Lus10018451.g, Lus10021396.g, Lus10030694.g, Lus10015694.g, Lus10015228.g, Lus10030556.g, Lus10000333.g, Lus10037698.g, Lus10010497.g, Lus10039985.g, Lus10021952.g, Lus10028854.g, Lus10030917.g, Lus10026275.g, Lus10043295.g, Lus10022301.g, Lus10014041.g, Lus10015811.g, Lus10010442.g, Lus10014211.g,
Lus10039317.g, Lus10032728.g, Lus10026568.g, Lus10023205.g, Lus10033056.g, Lus10021783.g, Lus10029997.g, Lus10018448.g, Lus10009021.g, Lus10024530.g, Lus10033446.g, Lus10013449.g, Lus10011343.g, Lus10005005.g, Lus10015187.g, Lus10031796.g, Lus10021801.g, Lus10037175.g, Lus10001251.g, Lus10000381.g, Lus10003524.g, Lus10032829.g, Lus10033965.g, Lus10016462.g, Lus10004147.g,
Lus10012007.g, Lus10021707.g, Lus10017165.g, Lus10003189.g, Lus10018076.g, Lus10004496.g, Lus10033327.g, Lus10041474.g, Lus10031491.g, Lus10033478.g, Lus10009386.g, Lus10008939.g, Lus10031372.g, Lus10013717.g, Lus10008628.g, Lus10022356.g, Lus10029665.g, Lus10043342.g, Lus10002321.g, Lus10018592.g, Lus10015415.g, Lus10013757.g, Lus10021362.g, Lus10032741.g, Lus10023135.g,
Lus10042722.g, Lus10000853.g, Lus10011785.g, Lus10014319.g, Lus10038451.g, Lus10031350.g, Lus10038498.g, Lus10000964.g, Lus10035653.g, Lus10035678.g, Lus10042556.g, Lus10028627.g, Lus10026905.g, Lus10002186.g, Lus10017030.g, Lus10034554.g, Lus10030242.g, Lus10027197.g, Lus10020240.g, Lus10031013.g, Lus10017966.g, Lus10002858.g, Lus10033511.g, Lus10003736.g, Lus10039599.g,
Lus10041242.g, Lus10005226.g, Lus10017252.g, Lus10034257.g, Lus10004538.g, Lus10038915.g, Lus10009453.g, Lus10027067.g, Lus10004640.g, Lus10009930.g, Lus10016273.g, Lus10029889.g, Lus10042180.g, Lus10031532.g, Lus10017965.g, Lus10043269.g, Lus10028871.g, Lus10031038.g, Lus10018315.g, Lus10036211.g, Lus10043003.g, Lus10029905.g, Lus10042982.g, Lus10037558.g, Lus10016736.g,
Lus10030449.g, Lus10035369.g, Lus10032207.g, Lus10009305.g, Lus10030651.g, Lus10008475.g, Lus10016205.g, Lus10003743.g, Lus10011412.g, Lus10002217.g, Lus10020816.g, Lus10027091.g, Lus10028803.g, Lus10026824.g, Lus10028236.g, Lus10015896.g, Lus10030731.g, Lus10016463.g, Lus10023846.g, Lus10025228.g, Lus10022826.g, Lus10032206.g, Lus10041361.g, Lus10010406.g, Lus10034599.g,
Lus10019547.g, Lus10008902.g, Lus10024344.g, Lus10021127.g, Lus10023077.g, Lus10038994.g, Lus10031521.g, Lus10016090.g, Lus10018801.g, Lus10039635.g, Lus10032508.g, Lus10013929.g, Lus10030225.g, Lus10034113.g, Lus10001101.g, Lus10012920.g, Lus10022253.g, Lus10010280.g, Lus10042069.g, Lus10012808.g, Lus10039804.g, Lus10020606.g, Lus10017874.g, Lus10041750.g, Lus10036556.g,
Lus10020517.g, Lus10012191.g, Lus10021769.g, Lus10026155.g, Lus10015292.g, Lus10022646.g, Lus10041291.g, Lus10043317.g, Lus10013329.g, Lus10027899.g, Lus10001111.g, Lus10011413.g, Lus10029886.g, Lus10003715.g, Lus10038005.g, Lus10015800.g, Lus10023355.g, Lus10007544.g, Lus10026088.g, Lus10028988.g, Lus10018848.g, Lus10034628.g, Lus10033683.g, Lus10023925.g, Lus10040700.g,
Lus10016270.g, Lus10039755.g, Lus10028963.g, Lus10033593.g, Lus10033432.g, Lus10018679.g, Lus10018678.g, Lus10008693.g, Lus10029283.g, Lus10009801.g, Lus10037901.g, Lus10016555.g, Lus10037849.g, Lus10016607.g, Lus10038965.g, Lus10038076.g, Lus10020998.g, Lus10021583.g, Lus10033572.g, Lus10040439.g, Lus10035227.g, Lus10008817.g, Lus10002798.g, Lus10005628.g, Lus10038977.g,
Lus10024437.g, Lus10039253.g, Lus10010024.g, Lus10036529.g, Lus10040293.g, Lus10034834.g, Lus10031219.g, Lus10002814.g, Lus10011171.g, Lus10021892.g, Lus10007280.g, Lus10020784.g, Lus10010824.g, Lus10009951.g, Lus10018560.g, Lus10037622.g, Lus10037456.g, Lus10026856.g, Lus10034270.g, Lus10010447.g, Lus10018787.g, Lus10015859.g, Lus10024643.g, Lus10020435.g, Lus10023413.g,
Lus10000315.g, Lus10038911.g, Lus10004807.g, Lus10018905.g, Lus10033992.g, Lus10038945.g, Lus10022654.g, Lus10042536.g, Lus10021839.g, Lus10034658.g, Lus10005967.g, Lus10006467.g, Lus10014766.g, Lus10019934.g, Lus10007123.g, Lus10019345.g, Lus10032122.g, Lus10005816.g, Lus10040162.g, Lus10036996.g, Lus10017532.g, Lus10032247.g, Lus10029990.g, Lus10020180.g, Lus10018474.g,
Lus10042621.g, Lus10024725.g, Lus10025069.g, Lus10036051.g, Lus10001644.g, Lus10022453.g, Lus10008189.g, Lus10011800.g, Lus10031326.g, Lus10021567.g, Lus10027863.g, Lus10027347.g, Lus10015572.g, Lus10010820.g, Lus10029760.g, Lus10018468.g, Lus10041883.g, Lus10009272.g, Lus10022765.g, Lus10036675.g, Lus10005112.g, Lus10023376.g, Lus10011094.g, Lus10002854.g, Lus10040461.g,
Lus10007849.g, Lus10000937.g, Lus10039870.g, Lus10025651.g, Lus10030249.g, Lus10023015.g, Lus10041500.g, Lus10040678.g, Lus10032652.g, Lus10009026.g, Lus10034688.g, Lus10010150.g, Lus10039189.g, Lus10005923.g, Lus10015268.g, Lus10003996.g, Lus10015023.g, Lus10000963.g, Lus10023206.g, Lus10005678.g, Lus10032077.g, Lus10038077.g, Lus10035337.g, Lus10017938.g, Lus10011500.g,
Lus10015999.g, Lus10016834.g, Lus10022361.g, Lus10001593.g, Lus10031525.g, Lus10001657.g, Lus10021159.g, Lus10025239.g, Lus10039263.g, Lus10035207.g, Lus10034269.g, Lus10032157.g, Lus10015781.g, Lus10010235.g, Lus10026287.g, Lus10015892.g, Lus10014757.g, Lus10018094.g, Lus10005502.g, Lus10040234.g, Lus10030120.g, Lus10012653.g, Lus10034982.g, Lus10005342.g, Lus10011824.g,
Lus10021004.g, Lus10010752.g, Lus10040977.g, Lus10007322.g, Lus10043484.g, Lus10021963.g, Lus10040780.g, Lus10025026.g, Lus10001787.g, Lus10019413.g, Lus10027998.g, Lus10025083.g, Lus10035631.g, Lus10021010.g, Lus10036683.g, Lus10030339.g, Lus10009659.g, Lus10001517.g, Lus10037601.g, Lus10017776.g, Lus10025479.g, Lus10034312.g, Lus10036116.g, Lus10024556.g, Lus10038850.g,
Lus10038355.g, Lus10005715.g, Lus10038913.g, Lus10034091.g, Lus10004962.g, Lus10000707.g, Lus10039298.g, Lus10038890.g, Lus10013460.g, Lus10033167.g, Lus10027360.g, Lus10001847.g, Lus10017153.g, Lus10032558.g, Lus10022789.g, Lus10018325.g, Lus10012918.g, Lus10016087.g, Lus10003605.g, Lus10015058.g, Lus10003664.g, Lus10008177.g, Lus10024637.g, Lus10019496.g, Lus10005106.g,
Lus10003560.g, Lus10031462.g, Lus10028705.g, Lus10005041.g, Lus10017193.g, Lus10014356.g, Lus10036974.g, Lus10029191.g, Lus10016419.g, Lus10007906.g, Lus10005881.g, Lus10040498.g, Lus10034606.g, Lus10033117.g, Lus10027979.g, Lus10003373.g, Lus10024878.g, Lus10030482.g, Lus10040436.g, Lus10040629.g, Lus10005519.g, Lus10019321.g, Lus10042909.g, Lus10018984.g, Lus10031681.g,
Lus10020325.g, Lus10022753.g, Lus10013421.g, Lus10018676.g, Lus10026774.g, Lus10022290.g, Lus10028599.g, Lus10022815.g, Lus10024323.g, Lus10011576.g, Lus10010905.g, Lus10027986.g, Lus10006587.g, Lus10025967.g, Lus10040343.g, Lus10014002.g, Lus10032325.g, Lus10030526.g, Lus10021813.g, Lus10042296.g, Lus10019252.g, Lus10038812.g, Lus10031398.g, Lus10009602.g, Lus10008166.g,
Lus10032635.g, Lus10037448.g, Lus10016217.g, Lus10024416.g, Lus10020069.g, Lus10039278.g, Lus10030658.g, Lus10024847.g, Lus10001815.g, Lus10020053.g, Lus10018423.g, Lus10009660.g, Lus10019889.g, Lus10039471.g, Lus10019800.g, Lus10041573.g, Lus10036801.g, Lus10018115.g, Lus10000996.g, Lus10032343.g, Lus10002920.g, Lus10024975.g, Lus10028661.g, Lus10007702.g, Lus10019646.g,
Lus10042431.g, Lus10029743.g, Lus10009714.g, Lus10011300.g, Lus10027309.g, Lus10026017.g, Lus10002876.g, Lus10028787.g, Lus10011831.g, Lus10017846.g, Lus10036694.g, Lus10006881.g, Lus10025454.g, Lus10034748.g, Lus10041020.g, Lus10004814.g, Lus10001656.g, Lus10027742.g, Lus10001973.g, Lus10001977.g, Lus10002843.g, Lus10041727.g, Lus10007495.g, Lus10005818.g, Lus10032612.g,
Lus10007341.g, Lus10014665.g, Lus10007206.g, Lus10002963.g, Lus10014698.g, Lus10008007.g, Lus10028909.g, Lus10041992.g, Lus10024310.g, Lus10041100.g, Lus10002246.g, Lus10015571.g, Lus10013286.g, Lus10023172.g, Lus10009148.g, Lus10033048.g, Lus10039255.g, Lus10038205.g, Lus10018393.g, Lus10035512.g, Lus10006791.g, Lus10041651.g, Lus10034642.g, Lus10040157.g, Lus10002441.g,
Lus10039440.g, Lus10011621.g, Lus10005629.g, Lus10002024.g, Lus10033341.g, Lus10003885.g, Lus10039019.g, Lus10001226.g, Lus10014421.g, Lus10033715.g, Lus10038869.g, Lus10035265.g, Lus10026001.g, Lus10018112.g, Lus10007294.g, Lus10023800.g, Lus10021754.g, Lus10001837.g, Lus10009836.g, Lus10012974.g, Lus10038446.g, Lus10016140.g, Lus10014430.g, Lus10001857.g, Lus10023102.g,
Lus10013493.g, Lus10010277.g, Lus10040123.g, Lus10014987.g, Lus10039825.g, Lus10012970.g, Lus10007963.g, Lus10012009.g, Lus10006069.g, Lus10026313.g, Lus10036574.g, Lus10002839.g, Lus10016964.g, Lus10004021.g, Lus10025443.g, Lus10011985.g, Lus10029011.g, Lus10016926.g, Lus10032352.g, Lus10025436.g, Lus10022333.g, Lus10039875.g, Lus10010598.g, Lus10028699.g, Lus10036519.g,
Lus10022395.g, Lus10006916.g, Lus10031203.g, Lus10016086.g, Lus10031069.g, Lus10035133.g, Lus10003811.g, Lus10011590.g, Lus10037638.g, Lus10013152.g, Lus10038682.g, Lus10041478.g, Lus10040484.g, Lus10043040.g, Lus10027371.g, Lus10015404.g, Lus10014369.g, Lus10030163.g, Lus10022882.g, Lus10007804.g, Lus10034119.g, Lus10014610.g, Lus10025548.g, Lus10037611.g, Lus10010410.g,
Lus10008238.g, Lus10028582.g, Lus10006958.g, Lus10013338.g, Lus10014464.g, Lus10007645.g, Lus10018365.g, Lus10003958.g, Lus10024396.g, Lus10012712.g, Lus10000868.g, Lus10030198.g, Lus10004102.g, Lus10026388.g, Lus10023854.g, Lus10008839.g, Lus10001404.g, Lus10043238.g, Lus10026429.g, Lus10005258.g, Lus10009335.g, Lus10014325.g, Lus10026772.g, Lus10009551.g, Lus10008305.g,
Lus10013468.g, Lus10000813.g, Lus10036534.g, Lus10035387.g, Lus10012220.g, Lus10010020.g, Lus10006785.g, Lus10007965.g, Lus10030666.g, Lus10034700.g, Lus10007021.g, Lus10008186.g, Lus10004362.g, Lus10030212.g, Lus10040275.g, Lus10021688.g, Lus10000590.g, Lus10027342.g, Lus10008505.g, Lus10000735.g, Lus10006846.g, Lus10027321.g, Lus10009475.g, Lus10035273.g, Lus10012403.g,
Lus10002664.g, Lus10018422.g, Lus10028668.g, Lus10029273.g, Lus10029240.g, Lus10024183.g, Lus10030088.g, Lus10041725.g, Lus10020930.g, Lus10007570.g, Lus10018051.g, Lus10019208.g, Lus10012270.g, Lus10016855.g, Lus10041071.g, Lus10033445.g, Lus10035353.g, Lus10001881.g, Lus10000444.g, Lus10023703.g, Lus10026504.g, Lus10004653.g, Lus10021997.g, Lus10031126.g, Lus10000872.g,
Lus10024204.g, Lus10040708.g, Lus10015152.g, Lus10018899.g, Lus10008610.g, Lus10027798.g, Lus10018869.g, Lus10015157.g, Lus10015071.g, Lus10017968.g, Lus10003271.g, Lus10040399.g, Lus10032871.g, Lus10000985.g, Lus10019467.g, Lus10014821.g, Lus10014996.g, Lus10043384.g, Lus10025057.g, Lus10033594.g, Lus10021088.g, Lus10040757.g, Lus10036596.g, Lus10042367.g, Lus10021354.g,
Lus10024682.g, Lus10035470.g, Lus10017723.g, Lus10028087.g, Lus10040049.g, Lus10012516.g, Lus10043294.g, Lus10008782.g, Lus10036645.g, Lus10023466.g, Lus10040096.g, Lus10004743.g, Lus10034967.g, Lus10030243.g, Lus10041397.g, Lus10020290.g, Lus10018885.g, Lus10001667.g, Lus10035665.g, Lus10022699.g, Lus10039752.g, Lus10012051.g, Lus10017385.g, Lus10010627.g, Lus10042575.g,
Lus10017493.g, Lus10040176.g, Lus10021064.g, Lus10032342.g, Lus10005503.g, Lus10029613.g, Lus10024942.g, Lus10027755.g, Lus10021964.g, Lus10031409.g, Lus10036877.g, Lus10003512.g, Lus10008742.g, Lus10009133.g, Lus10002481.g, Lus10042004.g, Lus10043237.g, Lus10037024.g, Lus10012272.g, Lus10023889.g, Lus10029930.g, Lus10018615.g, Lus10022421.g, Lus10003675.g, Lus10019444.g

Regulon: Lus10033963.g targets
